Organism: Caulobacter henricii. Proteins placed by automatic annotation (unreviewed entries).

Member: phosphogluconate dehydratase (EC 4.2.1.12). Genes: edd (AQ619_11585, A0A0P0P0E0)
  6-phospho-D-gluconate = 2-dehydro-3-deoxy-6-phospho-D-gluconate + H2O [RHEA:17277]

Pathway: Entner-Doudoroff pathway (carbohydrate metabolism) in Caulobacter henricii.
